# Pentose and glucuronate interconversions - Acidianus sp. HS-5
KEGG pathway acih00040
Organism: Acidianus sp. HS-5 (Prokaryotes > Archaea > Thermoproteota > Acidianus)
Projected from a reference pathway through KEGG orthologs, so not all of it need apply to this organism.
Class: Metabolism > Carbohydrate metabolism

[Reactions]
  Xylitol <=> D-Xylulose. Xylitol + NAD+ <=> D-Xylulose + NADH + H+ (R01896, EC 1.1.1.14). Catalysed by L-iditol 2-dehydrogenase: HS5_24600.
  D-Mannonate <=> 2-Dehydro-3-deoxy-D-gluconate. D-Mannonate <=> 2-Dehydro-3-deoxy-D-gluconate + H2O (R05606, EC 4.2.1.8). Catalysed by mannonate dehydratase: uxuA (HS5_03520).
